Organism: Lupinus albus
Source: MapMan bin assignment (PLAZA 5.0)

Genes assigned to this bin (2):
- Lalb_Chr08g0238391
- Lalb_Chr12g0203161

MapMan bin: Multi-process regulation > phosphatidylinositol and inositol phosphate system > biosynthesis > phosphatidylinositol kinase activities > phosphatidylinositol 4-kinase activities > phosphatidylinositol 4-kinase (PI4K-beta)
Identifier: 27.5.1.4.2.2
Parent bin: Multi-process regulation > phosphatidylinositol and inositol phosphate system > biosynthesis > phosphatidylinositol kinase activities > phosphatidylinositol 4-kinase activities
